Organism: Alteromonas portus. Proteins placed by automatic annotation (unreviewed entries).

Sub-pathway: glycine from L-serine
Step 1 of 1: glycine hydroxymethyltransferase (EC 2.1.2.1). Genes: glyA (E5672_11500, A0A4U0ZB05), glyA (E5672_17815, A0A4V5NQ31)
  (6R)-5,10-methylene-5,6,7,8-tetrahydrofolate + glycine + H2O = (6S)-5,6,7,8-tetrahydrofolate + L-serine [RHEA:15481]

Pathway: glycine biosynthesis (amino-acid biosynthesis) in Alteromonas portus.
